Myo-inositol degradation into D-glucuronate in Botrytis cinerea B05.10

Class: Polyol metabolism. Proteins placed by automatic annotation (unreviewed entries).

Sub-pathway: D-glucuronate from myo-inositol
Step 1 of 1: inositol oxygenase (EC 1.13.99.1). Genes: BCIN_01g02510 (A0A384J4N0)
  myo-inositol + O2 = D-glucuronate + H2O + H(+) [RHEA:23696]
